eumelanin biosynthesis

Organism: Tarenaya hassleriana
Source: SpiderflowerCyc enzyme list, placed on PMN pathways by enzyme name (computationally predicted pathway/genome database)

Identifier: PWY-6498
Synonyms: melanochrome biosynthesis; melanogenesis
Pathway class: Other Biosynthesis
Evidence in the reference record: computational

Summary (from the reference record of this pathway):
Summary from MetaCyc:

Eumelanin is a common type of melanin pigment, which is found in hair and skin. There are two types of eumelanin, black and brown, which differ by their pattern of polymer bonds. A small amount of black eumelanin in the absence of other pigments causes grey hair, while a small amount of brown eumelanin in the absence of other pigments causes yellow (blond) color hair.

Spectroscopic studies of the biosynthesis of eumelanin showed that it takes place in three chromophoric phases. The first phase corresponds to the formation of the red pigment L-dopachrome (λmax 475 nm) (see L-dopa and L-dopachrome biosynthesis). The second phase corresponds to a purple intermediate, which was designated melanochrome, with a broad absorption maximum at 540 nm, and the third phase is characterized by a general absorption due to eumelanin.

The oxidation of L-dopachrome to melanochrome occurs spontaneously in vitro but has been shown to be under enzymatic control in vivo. L-dopachrome is converted into two compounds - a spontaneous decarboxylation to 5,6-dihydroxyindole, and an enzymatic tautomerization to 5,6-dihydroxyindole-2-carboxylate [PMID 4031539]. Both of these products are then oxidized to quinones, which are polymerized to form melanochrome and eventually eumelanin.

In vertebrates, the pathway involves the activities of three related proteins, all members of the tyrosinase gene family: tyrosinase (HS01248), tyrosinase-related protein 1 (G-11989) and tyrosinase-related protein 2 (G-11991).

The enzymatic activities of tyrosinase and tyrosinase-related protein 2 (L-dopachrome tautomerase) are well established. Tyrosinase is the initial, rate-limiting enzyme of melanogenesis, catalyzing the first two steps from L-tyrosine via L-dopa to dopaquinone, which goes through a series of spontaneous reactions yielding L-dopachrome (see L-dopa and L-dopachrome biosynthesis). Subsequently, the G-11991-encoded L-dopachrome tautomerase converts L-dopachrome into 5,6-dihydroxyindole-2-carboxylate (DHICA).

The role of the third family member, G-11989, is less clear. Despite its structural similarity to Tyr and Dct, the enzymatic function of Tyrp1 is controversial and might be species-specific [PMID 11775055]. A MONOMER-15620 (DHICA oxidase) activity has been demonstrated for the murine G-11989 protein [PMID 8027058, 7813420, 7855068], but in humans HS01248 and not TYRP1 performs this function [PMID 9758418, 11171088]. As Tyr and Tyrp1 are part of the ‘melanogenic complex’ and are known to form heterodimers, it is possible that the main function of human Tyrp1 is to stabilize tyrosinase [PMID 7787879, 9822646, 18042623].

The two products of L-dopachrome oxidation, indole-5,6-quinone and indole-5,6-quinone-2-carboxylate, polymerize to form a mixture of different dimers and trimers, known under the name melanochrome. The polymerization can be induced by the presence of certain metal ions such as Ni2+ or Zn2+, but could also be catalyzed enzymatically by tyrosinase or by peroxidases. Different routes were shown to result in the formation of different compounds. For example, studies using 5,6-dihydroxyindole as substrate found that the predominant product was the 2-2'-linked dimer 2-(5,6-dihydroxy-1H-indol-2-yl)-1H-indole-5,6-diol when metal ions were added, but the 2-4'-linked dimer 2-(5,6-dihydroxy-1H-indol-4-yl)-1H-indole-5,6-diol when tyrosinase was added. When peroxidase was added to the reaction, the 2-4'-linked dimer was still formed, but a third product, the 2-7'-linked dimer 2-(5,6-dihydroxy-1H-indol-7-yl)-1H-indole-5,6-diol was also present. Similarly, when indole-5,6-quinone-2-carboxylate was used as substrate, the predominant product was the 4-4'-linked dimer 4-(2-carboxylato-5,6-dihydroxy-1H-indol-4-yl)-5,6-dihydroxy-1H-indole-2-carboxylate when metal ions were added, but the 4-7'-linked dimer 7-(2-carboxylato-5,6-dihydroxy-1H-indol-4-yl)-5,6-dihydroxy-1H-indole-2-carboxylate when tyrosinase was added.

Defects in TYR result in various forms of albinism. Mutations in TYRP1 in mice result in brown fur, but mutations in the human gene result in a form of oculocutaneous albinism (OCA3).

Reactions in order:
1. L-dopachrome => 5,6-dihydroxyindole-2-carboxylate (EC 5.3.3.12; DOPACHROME-DELTA-ISOMERASE-RXN)
   enzyme: L-dopachrome tautomerase, encoded by LOC104816181, LOC104817772, LOC104827060, LOC104806117
2. 5,6-dihydroxyindole-2-carboxylate + dioxygen + a reduced two electron carrier => indole-5,6-quinone-2-carboxylate + 2 H2O + an oxidized electron carrier (RXN-11406)
   no enzyme is linked to this step in the database
3. H+ + L-dopachrome => 5,6-dihydroxyindole + CO2 (RXN-11403; spontaneous)
4. 5,6-dihydroxyindole + dioxygen + a reduced two electron carrier => indole-5,6-quinone + 2 H2O + an oxidized electron carrier (RXN-11404)
   no enzyme is linked to this step in the database
5. indole-5,6-quinone + indole-5,6-quinone-2-carboxylate + 5,6-dihydroxyindole-2-carboxylate + 5,6-dihydroxyindole => melanochrome (RXN-11408)
   no enzyme is linked to this step in the database
   follows step 2
6. n melanochrome => eumelanin (RXN-11444)
   no enzyme is linked to this step in the database

Genes (4): LOC104816181, LOC104817772, LOC104827060, LOC104806117
